ADP-L-glycero-beta-D-manno-heptose biosynthesis in Polynucleobacter duraquae

Class: Nucleotide-sugar biosynthesis. Proteins placed by automatic annotation (unreviewed entries).

Sub-pathway: ADP-L-glycero-beta-D-manno-heptose from D-glycero-beta-D-manno-heptose 7-phosphate
Step 4 of 4: ADP-glyceromanno-heptose 6-epimerase (EC 5.1.3.20). Genes: hldD (CL55_00015740, A0A0E3ZMD3)
  ADP-D-glycero-beta-D-manno-heptose = ADP-L-glycero-beta-D-manno-heptose [RHEA:17577]
